Pathway: cGMP-PKG signaling pathway - Perognathus longimembris pacificus (Pacific pocket mouse)
KEGG pathway plop04022
Organism: Perognathus longimembris pacificus (Pacific pocket mouse) (Eukaryotes > Animals > Mammals > Rodents)
The steps and any description are KEGG's general ones. This genome's genes are matched to them by orthology.
Class: Environmental Information Processing > Signal transduction

Interactions and regulation (reference wiring, genes placed by orthology)
* Key: -> activation, -| inhibition, => induced expression, =| repressed expression, --- binding, -+- dissociation, ..> indirect effect, -/- lost interaction, ... state change.
* Agtr1 group (Agtr1, Ednra, Ednrb, Adra1a, Adra1b, Adra1d, Adra2a, Adra2b, Adra2c, 125345209 [ADRA2B], 125345077 [ADRA2C]) -> Gnaq/Gna11; Gna12/Gna13
* Agtr1 group -> Trpc6 (indirect effect)
* Gnaq/Gna11 -> Plcb2 group (Plcb2, Plcb4, Plcb1, Plcb3)
* Plcb2 group -> D-myo-Inositol 1,4,5-trisphosphate
* D-myo-Inositol 1,4,5-trisphosphate -> Itpr1/Itpr2/Itpr3
* Gna12/Gna13 -> Rhoa/125347858 [RHOA]/125367464 [RHOA] (indirect effect)
* Rhoa/125347858 [RHOA]/125367464 [RHOA] -> Rock1/Rock2
* Rock1/Rock2 -| Ppp1cc group (Ppp1cc, Ppp1cb, Ppp1ca, Ppp1r12a, 125345760 [PPP1C]) (phosphorylation)
* Ppp1cc group -| Myl9 (phosphorylation)
* Ppp3cc group (Ppp3cc, Ppp3ca, Ppp3cb, Ppp3r2, Ppp3r1) -> Nfatc1 group (Nfatc1, Nfatc2, Nfatc3, Nfatc4, 125345045 [NFATC4]) (dephosphorylation)
* Nfatc1 group --- Mef2a group (Mef2a, Mef2b, Mef2c, Mef2d); the complex of Gata4 + Srf
* Nfatc1 group => 125363465 [MYH6_7]/125363598 [MYH6_7]; Nppb; Trpc6
* Calcium cation -> Calml4 group (Calml4, Calml6, Calm2, Calm1, Calm3, 125341302 [CALM], 125343731 [CALM], 125344942 [CALM], 125353096 [CALM], 125367238 [CALM])
* Calml4 group -> Mylk group (Mylk, Mylk4, Mylk2, Mylk3)
* Mylk group -> Myl9 (phosphorylation)
* Nppa -> Npr1
* Npr1 -> 3',5'-Cyclic GMP
* 3',5'-Cyclic GMP -> Prkg1/Prkg2; Cnga1/Cngb1; Pde2a
* 3',5'-Cyclic GMP -| Pde3a/Pde3b
* Prkg1/Prkg2 -> Slc8a1/Slc8a3/Slc8a2; Atp1a3 group (Atp1a3, Atp1a1, Atp1a4, Atp1b3, Atp1b4, Atp1b1, Atp1b2, Fxyd2, 125359069 [ATP1A], 125343057 [ATP1B]); Atp2b3 group (Atp2b3, Atp2b2, Atp2b4, Atp2b1)
* Prkg1/Prkg2 -> Prkce (indirect effect)
* Prkg1/Prkg2 -> Kcnma1 group (Kcnma1, Kcnu1, Kcnmb1, Kcnmb2, Kcnmb4); Rgs2; Gtf2i; Irag1; Pln; Creb1 group (Creb1, Atf2, Atf4, Creb3, Creb3l2, Creb3l3, Creb3l4, Creb3l1, Creb5, Atf6b); Bad; Vasp; Raf1; Ppp1cc group (phosphorylation)
* Prkg1/Prkg2 -| Trpc6; Cacna1c group (Cacna1c, Cacna1d, Cacna1f, Cacna1s); Plcb2 group (phosphorylation)
* Rgs2 -| Gnaq/Gna11 (indirect effect)
* Kcnma1 group -| Cacna1c group
* Irag1 -| Itpr1/Itpr2/Itpr3
* Pln --- Atp2a1/Atp2a2/Atp2a3
* Prkce -> Kcnj8
* Raf1 -> Map2k1/Map2k2 (phosphorylation)
* Map2k1/Map2k2 -> Mapk3/Mapk1 (phosphorylation)
* Nppb -> Npr1
* Nppc -> Npr2
* Npr2 -> 3',5'-Cyclic GMP
* Adcy1 group (Adcy1, Adcy2, Adcy3, Adcy4, Adcy5, Adcy6, Adcy7, Adcy8, Adcy9, 125345042 [ADCY4]) -> 3',5'-Cyclic AMP
* Hydrogen peroxide -> Prkce (indirect effect)
* Prkce -| Vdac1 group (Vdac1, Vdac2, Vdac3, Slc25a4, Slc25a31, Slc25a5, Ppif, 125358491 [VDAC1], 125342990 [VDAC2], 125359238 [VDAC2], 125359898 [VDAC3])
* Kng1 -> Bdkrb2
* Bdkrb2 -> Gnai2/Gnai1/Gnai3
* Gnai2/Gnai1/Gnai3 -> Pik3cg/Pik3r5/Pik3r6
* Pik3cg/Pik3r5/Pik3r6 -> Akt2 group (Akt2, Akt3, Akt1, 125363440 [AKT])
* Akt2 group -> Nos3 (phosphorylation)
* Nos3 -> Nitric oxide
* Nitric oxide -> Gucy1a2 group (Gucy1a2, Gucy1a1, Gucy1b1, 125347592 [GUCY1B])
* Gucy1a2 group -> 3',5'-Cyclic GMP
* Adenosine -> Adora1
* Adora1 -> Gnai2/Gnai1/Gnai3
* Oprd1 -> Gnai2/Gnai1/Gnai3
* Insr -> Irs1 group (Irs1, Irs2, Irs4, 125367642 [IRS3])
* Irs1 group -> Pik3cg/Pik3r5/Pik3r6
* Adrb1/Adrb2/Adrb3 -> Gnai2/Gnai1/Gnai3
* Gnai2/Gnai1/Gnai3 -> Nos3

Genes
* Mylk (125351779): myosin light chain kinase, smooth muscle isoform X1 [K00907; EC 2.7.11.18]
* Mylk4 (125353059): myosin light chain kinase family member 4 isoform X1 [K00907; EC 2.7.11.18]
* Mylk2 (125353356): myosin light chain kinase 2, skeletal/cardiac muscle [K00907; EC 2.7.11.18]
* Mylk3 (125358504): myosin light chain kinase 3 [K00907; EC 2.7.11.18]
* Fxyd2 (125349609): sodium/potassium-transporting ATPase subunit gamma [K01538]
* Atp1a3 (125338561): sodium/potassium-transporting ATPase subunit alpha-3 [K01539; EC 7.2.2.13]
* Atp1a1 (125355464): sodium/potassium-transporting ATPase subunit alpha-1 [K01539; EC 7.2.2.13]
* 125359069: sodium/potassium-transporting ATPase subunit alpha-2 [K01539; EC 7.2.2.13]
* Atp1a4 (125360159): sodium/potassium-transporting ATPase subunit alpha-4 [K01539; EC 7.2.2.13]
* Atp1b3 (125342654): sodium/potassium-transporting ATPase subunit beta-3 [K01540]
* 125343057: sodium/potassium-transporting ATPase subunit beta [K01540]
* Atp1b4 (125343594): protein ATP1B4 isoform X1 [K01540]
* Atp1b1 (125360108): sodium/potassium-transporting ATPase subunit beta-1 [K01540]
* Atp1b2 (125366115): sodium/potassium-transporting ATPase subunit beta-2 [K01540]
* Bad (125362685): bcl2-associated agonist of cell death isoform X1 [K02158]
* Calml4 (125338749): calmodulin-like protein 4 isoform X1 [K02183]
* 125341302: calmodulin-alpha-like [K02183]
* 125343731: calmodulin-like [K02183]
* 125344942: calmodulin-alpha-like [K02183]
* 125353096: calmodulin-1-like [K02183]
* Calml6 (125354420): LOW QUALITY PROTEIN: calmodulin-like protein 6 [K02183]
* Calm2 (125356469): calmodulin-2 [K02183]
* Calm1 (125363070): calmodulin-1 [K02183]
* 125367238: calmodulin-4-like [K02183]
* Calm3 (125368360): calmodulin-3 [K02183]
* Gtf2i (125368467): general transcription factor II-I isoform X1 [K03121]
* Kng1 (125351899): kininogen-1 isoform X1 [K03898]
* Bdkrb2 (125363290): B2 bradykinin receptor [K03916]
* Adra1a (125339611): alpha-1A adrenergic receptor isoform X1 [K04135]
* Adra1b (125341903): alpha-1B adrenergic receptor [K04136]
* Adra1d (125353292): alpha-1D adrenergic receptor [K04137]
* Adra2a (125342700): alpha-2A adrenergic receptor [K04138]
* 125345209: alpha-2B adrenergic receptor-like [K04139]
* Adra2b (125356059): alpha-2B adrenergic receptor [K04139]
* 125345077: LOW QUALITY PROTEIN: alpha-2C adrenergic receptor-like [K04140]
* Adra2c (125364710): alpha-2C adrenergic receptor [K04140]
* Adrb1 (125342658): beta-1 adrenergic receptor [K04141]
* Adrb2 (125340074): beta-2 adrenergic receptor [K04142]
* Adrb3 (125339391): beta-3 adrenergic receptor [K04143]
* Agtr1 (125342450): type-1 angiotensin II receptor [K04166]
* Ednra (125341482): endothelin-1 receptor [K04197]
* Ednrb (125348184): endothelin receptor type B [K04198]
* Oprd1 (125354254): delta-type opioid receptor [K04213]
* Adora1 (125359648): adenosine receptor A1 [K04265]
* Gna12 (125339093): guanine nucleotide-binding protein subunit alpha-12 [K04346]
* Ppp3cc (125339659): serine/threonine-protein phosphatase 2B catalytic subunit gamma isoform isoform X1 [K04348; EC 3.1.3.16]
* Ppp3ca (125341424): serine/threonine-protein phosphatase 2B catalytic subunit alpha isoform isoform X1 [K04348; EC 3.1.3.16]
* Ppp3cb (125346456): serine/threonine-protein phosphatase 2B catalytic subunit beta isoform isoform X1 [K04348; EC 3.1.3.16]
* Raf1 (125358819): RAF proto-oncogene serine/threonine-protein kinase isoform X1 [K04366; EC 2.7.11.1]
* Map2k1 (125340362): dual specificity mitogen-activated protein kinase kinase 1 [K04368; EC 2.7.12.2]
* Map2k2 (125348606): dual specificity mitogen-activated protein kinase kinase 2 [K04369; EC 2.7.12.2]
* Mapk3 (125340801): mitogen-activated protein kinase 3 [K04371; EC 2.7.11.24]
* Mapk1 (125349325): mitogen-activated protein kinase 1 [K04371; EC 2.7.11.24]
* Atf4 (125358158): cyclic AMP-dependent transcription factor ATF-4 [K04374]
* Srf (125352568): serum response factor [K04378]
* Nfatc1 (125363835): nuclear factor of activated T-cells, cytoplasmic 1 isoform X1 [K04446]
* Atf2 (125350538): LOW QUALITY PROTEIN: cyclic AMP-dependent transcription factor ATF-2 [K04450]
* Mef2c (125340026): myocyte-specific enhancer factor 2C isoform X1 [K04454]
* Akt2 (125338979): RAC-beta serine/threonine-protein kinase [K04456; EC 2.7.11.1]
* Akt3 (125359645): RAC-gamma serine/threonine-protein kinase isoform X1 [K04456; EC 2.7.11.1]
* 125363440: RAC serine/threonine-protein kinase [K04456; EC 2.7.11.1]
* Akt1 (125363452): RAC-alpha serine/threonine-protein kinase [K04456; EC 2.7.11.1]
* Rhoa (125342586): transforming protein RhoA [K04513]
* 125347858: transforming protein RhoA-like [K04513]
* 125367464: transforming protein RhoA-like [K04513]
* Rock1 (125364223): rho-associated protein kinase 1 isoform X1 [K04514; EC 2.7.11.39]
* Insr (125348697): insulin receptor isoform X1 [K04527; EC 2.7.10.1]
* Gnai2 (125342659): guanine nucleotide-binding protein G(i) subunit alpha-2 [K04630]
* Gnai1 (125346949): guanine nucleotide-binding protein G(i) subunit alpha-1 [K04630]
* Gnai3 (125363844): guanine nucleotide-binding protein G(i) subunit alpha-3 [K04630]
* Gnaq (125340416): guanine nucleotide-binding protein G(q) subunit alpha [K04634]
* Gna11 (125348648): guanine nucleotide-binding protein subunit alpha-11 [K04635]
* Gna13 (125365237): guanine nucleotide-binding protein subunit alpha-13 [K04639]
* Cacna1c (125342716): LOW QUALITY PROTEIN: voltage-dependent L-type calcium channel subunit alpha-1C [K04850]
* Cacna1d (125358578): voltage-dependent L-type calcium channel subunit alpha-1D isoform X1 [K04851]
* Cacna1f (125343296): voltage-dependent L-type calcium channel subunit alpha-1F [K04853]
* Cacna1s (125360227): LOW QUALITY PROTEIN: voltage-dependent L-type calcium channel subunit alpha-1S [K04857]
* Kcnma1 (125346504): calcium-activated potassium channel subunit alpha-1 isoform X1 [K04936]
* Kcnmb1 (125342039): calcium-activated potassium channel subunit beta-1 [K04937]
* Kcnmb2 (125351325): calcium-activated potassium channel subunit beta-2 [K04938]
* Kcnmb4 (125354077): calcium-activated potassium channel subunit beta-4 [K04941]
* Cnga1 (125364819): cGMP-gated cation channel alpha-1 [K04948]
* Cngb1 (125357890): cyclic nucleotide-gated cation channel beta-1 [K04952]
* Itpr1 (125358763): inositol 1,4,5-trisphosphate receptor type 1 isoform X1 [K04958]
* Itpr2 (125342841): LOW QUALITY PROTEIN: inositol 1,4,5-trisphosphate receptor type 2 [K04959]
* Itpr3 (125352691): inositol 1,4,5-trisphosphate receptor type 3 [K04960]
* Trpc6 (125349691): short transient receptor potential channel 6 [K04969]
* Kcnj8 (125342901): ATP-sensitive inward rectifier potassium channel 8 [K05001]
* Kcnu1 (125339393): potassium channel subfamily U member 1 [K05274]
* Slc8a1 (125356518): sodium/calcium exchanger 1 isoform X1 [K05849]
* Slc8a3 (125363265): sodium/calcium exchanger 3 isoform X1 [K05849]
* Slc8a2 (125368402): sodium/calcium exchanger 2 isoform X1 [K05849]
* Atp2b3 (125343642): plasma membrane calcium-transporting ATPase 3 isoform X1 [K05850; EC 7.2.2.10]
* Atp2b2 (125358779): plasma membrane calcium-transporting ATPase 2 isoform X1 [K05850; EC 7.2.2.10]
* Atp2b4 (125359435): LOW QUALITY PROTEIN: plasma membrane calcium-transporting ATPase 4 [K05850; EC 7.2.2.10]
* Atp2b1 (125360457): plasma membrane calcium-transporting ATPase 1 isoform X1 [K05850; EC 7.2.2.10]
* Pln (125357231): phospholamban [K05852]
* Atp2a1 (125340337): P-type Ca2+ transporter type 2A [K05853; EC 7.2.2.10]
* Atp2a2 (125349127): P-type Ca2+ transporter type 2A [K05853; EC 7.2.2.10]
* Atp2a3 (125365398): P-type Ca2+ transporter type 2A [K05853; EC 7.2.2.10]
* Plcb2 (125340765): 1-phosphatidylinositol 4,5-bisphosphate phosphodiesterase beta-2 isoform X1 [K05858; EC 3.1.4.11]
* Plcb4 (125353265): 1-phosphatidylinositol 4,5-bisphosphate phosphodiesterase beta-4 isoform X1 [K05858; EC 3.1.4.11]
* Plcb1 (125353267): 1-phosphatidylinositol 4,5-bisphosphate phosphodiesterase beta-1 isoform X1 [K05858; EC 3.1.4.11]
* Plcb3 (125362680): 1-phosphatidylinositol 4,5-bisphosphate phosphodiesterase beta-3 isoform X1 [K05858; EC 3.1.4.11]
* Vdac1 (125341918): voltage-dependent anion-selective channel protein 1 [K05862]
* 125358491: LOW QUALITY PROTEIN: voltage-dependent anion-selective channel protein 1-like [K05862]
* Slc25a4 (125339621): ADP/ATP translocase 1 [K05863]
* Slc25a31 (125341476): ADP/ATP translocase 4 [K05863]
* Slc25a5 (125343942): ADP/ATP translocase 2 [K05863]
* Creb1 (125350355): cyclic AMP-responsive element-binding protein 1 isoform X1 [K05870]
* Ppp3r2 (125346113): calcineurin subunit B type 2 [K06268]
* Ppp3r1 (125356276): calcineurin subunit B type 1 [K06268]
* 125345760: serine/threonine-protein phosphatase PP1-gamma catalytic subunit-like [K06269; EC 3.1.3.16]
* Ppp1cc (125349126): serine/threonine-protein phosphatase PP1-gamma catalytic subunit isoform X1 [K06269; EC 3.1.3.16]
* Ppp1cb (125356603): serine/threonine-protein phosphatase PP1-beta catalytic subunit [K06269; EC 3.1.3.16]
* Ppp1ca (125361327): serine/threonine-protein phosphatase PP1-alpha catalytic subunit [K06269; EC 3.1.3.16]
* Ppp1r12a (125360886): protein phosphatase 1 regulatory subunit 12A isoform X1 [K06270]
* Vasp (125338555): vasodilator-stimulated phosphoprotein isoform X1 [K06274]
* Irs2 (125348108): insulin receptor substrate 2 [K07187]
* Prkg1 (125346325): cGMP-dependent protein kinase 1 [K07376; EC 2.7.11.12]
* Adcy1 (125345732): adenylate cyclase type 1 [K08041; EC 4.6.1.1]
* Adcy2 (125367715): adenylate cyclase type 2 [K08042; EC 4.6.1.1]
* Adcy3 (125356676): adenylate cyclase type 3 isoform X1 [K08043; EC 4.6.1.1]
* 125345042: adenylate cyclase 4 [K08044; EC 4.6.1.1]
* Adcy4 (125363469): LOW QUALITY PROTEIN: adenylate cyclase type 4 [K08044; EC 4.6.1.1]
* Adcy5 (125351778): adenylate cyclase type 5 [K08045; EC 4.6.1.1]
* Adcy6 (125365347): adenylate cyclase type 6 isoform X1 [K08046; EC 4.6.1.1]
* Adcy7 (125358478): adenylate cyclase type 7 isoform X1 [K08047; EC 4.6.1.1]
* Adcy8 (125360503): adenylate cyclase type 8 isoform X1 [K08048; EC 4.6.1.1]
* Adcy9 (125340976): adenylate cyclase type 9 isoform X1 [K08049; EC 4.6.1.1]
* Creb5 (125346776): cyclic AMP-responsive element-binding protein 5 isoform X1 [K09047]
* Creb3 (125339860): cyclic AMP-responsive element-binding protein 3 isoform X1 [K09048]
* Creb3l2 (125347188): cyclic AMP-responsive element-binding protein 3-like protein 2 [K09048]
* Creb3l3 (125348600): cyclic AMP-responsive element-binding protein 3-like protein 3 [K09048]
* Creb3l4 (125359105): cyclic AMP-responsive element-binding protein 3-like protein 4 [K09048]
* Creb3l1 (125362185): cyclic AMP-responsive element-binding protein 3-like protein 1 isoform X1 [K09048]
* Atf6b (125352747): cyclic AMP-dependent transcription factor ATF-6 beta isoform X1 [K09049]
* Gata4 (125339532): transcription factor GATA-4 isoform X1 [K09183]
* Mef2a (125338795): myocyte-specific enhancer factor 2A isoform X1 [K09260]
* Mef2b (125348948): myocyte-specific enhancer factor 2B [K09261]
* Mef2d (125359001): myocyte-specific enhancer factor 2D isoform X1 [K09262]
* Ppif (125346512): peptidyl-prolyl cis-trans isomerase F, mitochondrial [K09565; EC 5.2.1.8]
* Gucy1a2 (125349542): guanylate cyclase soluble subunit alpha [K12318; EC 4.6.1.2]
* Gucy1a1 (125364442): guanylate cyclase soluble subunit alpha [K12318; EC 4.6.1.2]
* 125347592: guanylate cyclase soluble subunit beta [K12319; EC 4.6.1.2]
* Gucy1b1 (125364694): guanylate cyclase soluble subunit beta [K12319; EC 4.6.1.2]
* Npr1 (125359443): atrial natriuretic peptide receptor 1 [K12323; EC 4.6.1.2]
* Npr2 (125340154): atrial natriuretic peptide receptor 2 [K12324; EC 4.6.1.2]
* Nppa (125355618): natriuretic peptide A [K12334]
* Nppb (125355620): natriuretic peptide B [K12335]
* Nppc (125350202): natriuretic peptide C [K12336]
* Irag1 (125361162): inositol 1,4,5-triphosphate receptor-associated 1 [K12337]
* Myl9 (125353445): myosin regulatory light polypeptide 9 [K12755]
* Nos3 (125347314): LOW QUALITY PROTEIN: nitric oxide synthase, endothelial [K13242; EC 1.14.13.39]
* Pde3b (125361177): cGMP-inhibited 3',5'-cyclic phosphodiesterase B [K13296; EC 3.1.4.17]
* Pde5a (125341409): cGMP-specific 3',5'-cyclic phosphodiesterase [K13762; EC 3.1.4.35]
* 125342990: LOW QUALITY PROTEIN: voltage-dependent anion-selective channel protein 2-like [K15040]
* Vdac2 (125346491): voltage-dependent anion-selective channel protein 2 [K15040]
* 125359238: LOW QUALITY PROTEIN: voltage-dependent anion-selective channel protein 2-like [K15040]
* Vdac3 (125339434): voltage-dependent anion-selective channel protein 3 isoform X1 [K15041]
* 125359898: voltage-dependent anion-selective channel protein 3-like [K15041]
* Irs1 (125350245): insulin receptor substrate 1 [K16172]
* Nfatc2 (125353892): LOW QUALITY PROTEIN: nuclear factor of activated T-cells, cytoplasmic 2 [K17332]
* Nfatc3 (125358263): nuclear factor of activated T-cells, cytoplasmic 3 isoform X1 [K17333]
* 125345045: nuclear factor of activated T-cells, cytoplasmic 4-like [K17334]
* Nfatc4 (125345056): LOW QUALITY PROTEIN: nuclear factor of activated T-cells, cytoplasmic 4 [K17334]
* Rock2 (125356729): rho-associated protein kinase 2 isoform X1 [K17388; EC 2.7.11.39]
* 125367642: insulin receptor substrate 3 [K17445]
* Irs4 (125344181): insulin receptor substrate 4 [K17446]
* 125363465: myosin-7 [K17751]
* 125363598: LOW QUALITY PROTEIN: myosin-6-like [K17751]
* Prkce (125356479): novel protein kinase C epsilon type [K18050; EC 2.7.11.13]
* Rgs2 (125359784): regulator of G-protein signaling 2 [K18154]
* Pde2a (125361245): cGMP-dependent 3',5'-cyclic phosphodiesterase [K18283; EC 3.1.4.17]
* Pde3a (125342842): cGMP-inhibited 3',5'-cyclic phosphodiesterase A [K19021; EC 3.1.4.17]
* Prkg2 (125364578): cGMP-dependent protein kinase 2 [K19477; EC 2.7.11.12]
* Pik3cg (125346892): phosphatidylinositol 4,5-bisphosphate 3-kinase catalytic subunit gamma isoform [K21289; EC 2.7.1.153]
* Pik3r5 (125365865): phosphoinositide 3-kinase regulatory subunit 5 [K21290]
* Pik3r6 (125365866): phosphoinositide 3-kinase regulatory subunit 6 [K21290]
